# Pavir.5NG066400 targets

Organism: Panicum virgatum
Source: PlantRegMap
Method: promoter motif matches that lie in conserved elements or pass the FunTFBS conservation filter

Targets with a functional binding site (FunTFBS) (65):
Pavir.9NG119700 Pavir.2NG213600 Pavir.9NG088500 Pavir.1KG139200 Pavir.9NG088400 Pavir.3KG571900 Pavir.1KG372400 Pavir.6KG019400 Pavir.8KG067800 Pavir.9KG184800 Pavir.5NG167400 Pavir.5KG340100 Pavir.1NG036100 Pavir.9KG577100 Pavir.J321500 Pavir.8KG239700 Pavir.5KG371800 Pavir.8KG221000 Pavir.9NG103400 Pavir.9KG492500 Pavir.4NG006300 Pavir.8KG037100 Pavir.9KG266100 Pavir.2KG276400 Pavir.9NG103300
Pavir.2NG384800 Pavir.9KG171600 Pavir.1KG238400 Pavir.1KG535800 Pavir.9NG525300 Pavir.5NG155500 Pavir.9NG408700 Pavir.5KG556800 Pavir.5NG153300 Pavir.1NG069200 Pavir.J713200 Pavir.2NG362900 Pavir.1KG457000 Pavir.7NG374100 Pavir.9NG237000 Pavir.9KG571100 Pavir.6NG058900 Pavir.2KG070100 Pavir.2NG213500 Pavir.5KG371700 Pavir.4NG274700 Pavir.2KG511900 Pavir.J147100 Pavir.9KG229200 Pavir.7KG316800
Pavir.7KG299500 Pavir.1NG478800 Pavir.5NG502200 Pavir.2NG427500 Pavir.6KG087900 Pavir.5KG419300 Pavir.3NG311700 Pavir.9NG321300 Pavir.3NG315900 Pavir.7KG326700 Pavir.3KG523400 Pavir.5KG776100 Pavir.5KG556900 Pavir.4KG008700 Pavir.5KG366600

Targets with a motif in a conserved element (105):
Pavir.1KG066200, Pavir.1KG126800, Pavir.1KG192900, Pavir.1KG296000, Pavir.1KG402700, Pavir.1KG460700, Pavir.1KG506300, Pavir.1KG517400, Pavir.1NG058800, Pavir.1NG109900, Pavir.1NG132300, Pavir.1NG202200, Pavir.1NG213000, Pavir.1NG355600, Pavir.1NG498400, Pavir.2KG130700, Pavir.2KG206100, Pavir.2KG209600, Pavir.2KG223000, Pavir.2KG228700, Pavir.2KG271300, Pavir.2KG284600, Pavir.2KG296000, Pavir.2KG527000, Pavir.2NG067700,
Pavir.2NG083100, Pavir.2NG111400, Pavir.2NG111500, Pavir.2NG258900, Pavir.2NG344000, Pavir.2NG386500, Pavir.2NG474800, Pavir.2NG577300, Pavir.3KG147300, Pavir.3KG187300, Pavir.3KG197900, Pavir.3KG199300, Pavir.3KG199400, Pavir.3KG240700, Pavir.3KG253400, Pavir.4KG306100, Pavir.4KG319600, Pavir.4KG385300, Pavir.4NG124400, Pavir.5KG029500, Pavir.5KG029700, Pavir.5KG054000, Pavir.5KG211000, Pavir.5KG222500, Pavir.5KG337600,
Pavir.5KG430000, Pavir.5KG439600, Pavir.5KG566200, Pavir.5KG599300, Pavir.5KG664300, Pavir.5KG673500, Pavir.5KG747900, Pavir.5NG036800, Pavir.5NG150200, Pavir.5NG178700, Pavir.5NG566300, Pavir.5NG629300, Pavir.6KG053500, Pavir.6NG087600, Pavir.6NG126300, Pavir.6NG285300, Pavir.7KG080400, Pavir.7KG083400, Pavir.7KG161200, Pavir.7KG238900, Pavir.7KG272600, Pavir.7KG299300, Pavir.7KG366400, Pavir.7NG036700, Pavir.7NG038900,
Pavir.7NG087900, Pavir.7NG267500, Pavir.7NG354600, Pavir.7NG365800, Pavir.7NG420700, Pavir.8KG115000, Pavir.8KG280000, Pavir.8KG389900, Pavir.8KG392800, Pavir.8NG010600, Pavir.8NG116800, Pavir.8NG270400, Pavir.8NG313800, Pavir.9KG040000, Pavir.9KG140100, Pavir.9KG202000, Pavir.9KG409800, Pavir.9KG579500, Pavir.9KG579600, Pavir.9KG643300, Pavir.9NG418500, Pavir.9NG625900, Pavir.9NG642100, Pavir.9NG649600, Pavir.9NG770200,
Pavir.9NG770300, Pavir.J323100, Pavir.J387000, Pavir.J387100, Pavir.J463100
